Pathway: DNA replication - Natronorubrum bangense
KEGG pathway nbg03030
Organism: Natronorubrum bangense (Prokaryotes > Archaea > Methanobacteriota > Natronorubrum)
Projected from a reference pathway through KEGG orthologs, so not all of it need apply to this organism.
Class: Genetic Information Processing > Replication and repair

A complex network of interacting proteins and enzymes is required for DNA replication. Generally, DNA replication follows a multistep enzymatic pathway. At the DNA replication fork, a DNA helicase (DnaB or MCM complex) precedes the DNA synthetic machinery and unwinds the duplex parental DNA in cooperation with the SSB or RPA. On the leading strand, replication occurs continuously in a 5 to 3 direction, whereas on the lagging strand, DNA replication occurs discontinuously by synthesis and joining of short Okazaki fragments. In prokaryotes, the leading strand replication apparatus consists of a DNA polymerase (pol III core), a sliding clamp (beta), and a clamp loader (gamma delta complex). The DNA primase (DnaG) is needed to form RNA primers. Normally, during replication of the lagging-strand DNA template, an RNA primer is removed either by an RNase H or by the 5 to 3 exonuclease activity of DNA pol I, and the DNA ligase joins the Okazaki fragments. In eukaryotes, three DNA polymerases (alpha, delta, and epsilon) have been identified. DNA primase forms a permanent complex with DNA polymerase alpha. PCNA and RFC function as a clamp and a clamp loader. FEN 1 and RNase H1 remove the RNA from the Okazaki fragments and DNA ligase I joins the DNA.

Genes:
- DV706_03870: DNA primase [K02316; EC 2.7.7.101]
- DV706_12195: ribonuclease H [K03469; EC 3.1.26.4]
- DV706_13250: hypothetical protein [K03469; EC 3.1.26.4]
- DV706_18060: ribonuclease H [K03469; EC 3.1.26.4]
- DV706_03600: ribonuclease HII [K03470; EC 3.1.26.4]
- DV706_07525: DNA ligase (NAD(+)) LigA [K01972; EC 6.5.1.2]
- DV706_12690: hypothetical protein [K02319; EC 2.7.7.7]
- DV706_13890: hypothetical protein [K02319; EC 2.7.7.7]
- DV706_06855: DNA-directed DNA polymerase II small subunit [K02323; EC 2.7.7.7]
- DV706_07380: DNA polymerase II large subunit [K02322; EC 2.7.7.7]
- DV706_08020: helix-turn-helix domain-containing protein [K10726; EC 5.6.2.3]
- priS (DV706_12060): DNA primase catalytic subunit PriS [K02683; EC 2.7.7.102]
- DV706_05765: DNA primase regulatory subunit PriL [K18882]
- DV706_08190: single-stranded DNA binding protein [K07466]
- DV706_05750: DNA polymerase sliding clamp [K04802]
- DV706_06985: replication factor C small subunit [K04801]
- DV706_07085: AAA family ATPase [K04801]
- DV706_13610: replication factor C large subunit [K04800]
- DV706_10580: AAA family ATPase [K10742; EC 5.6.2.3, 3.1.-.-]
- DV706_01865: flap endonuclease-1 [K04799; EC 3.1.-.-]
- DV706_14495: ATP-dependent DNA ligase [K10747; EC 6.5.1.1, 6.5.1.6, 6.5.1.7]
